Target: IREB2
Organism: Homo sapiens
Evidence: text mining, prediction, high-throughput screens or automatic expansion of pathway diagrams; not curated as such by hand
Identifier: P48200
Protein name: Iron-responsive element-binding protein 2

Text-mined or predicted regulation:
1. CCNB1 (G2/mitotic-specific cyclin-B1) acts on IREB2 [RLIMS-P; PMID 18574241]
2. ERF (ETS domain-containing transcription factor ERF) induces transcription of IREB2 [ExTRI; PMID 19261734]
3. Transcription factors without a cited paper, each regulates transcription of IREB2: BRCA1 [ENCODE-proximal]; CEBPA, CTCF, E2F4, EGR1, FOXA1, FOXP1, GATA3, HNF4A, MITF, STAT1, TFAP2C, VDR [PAZAR, DoRothEA confidence D]; ETS1, ZNF263 [ENCODE-proximal, PAZAR, DoRothEA confidence D]; HOXB13, SNAPC4, ZFX [ReMap, DoRothEA confidence D]; ZBTB33 [ARACNe-GTEx, ENCODE-proximal, HOCOMOCO, JASPAR, ReMap, DoRothEA confidence B]
4. Phosphorylation at Ser157 by CCNB1 [RLIMS-P; PMID 18574241]